MapMan bin: RNA biosynthesis > RNA polymerase II-dependent transcription > transcription initiation > SNAP snRNA transcription factor complex > component SNAPC4
Species: Vaccinium macrocarpon
Database: MapMan bin assignment (PLAZA 5.0)
Identifier: 15.3.3.7.3
Parent bin: RNA biosynthesis > RNA polymerase II-dependent transcription > transcription initiation > SNAP snRNA transcription factor complex

Genes assigned to this bin (3):
- vmacro07281
- vmacro09847
- vmacro17791
